Molybdopterin biosynthesis in Vallicoccus soli

Class: Cofactor biosynthesis. Proteins placed by automatic annotation (unreviewed entries).

Member: molybdopterin molybdotransferase (EC 2.10.1.1). Genes: D5H78_00135 (A0A3A3YZV0), D5H78_02400 (A0A3A3Z9T2)
  adenylyl-molybdopterin + molybdate = Mo-molybdopterin + AMP + H(+) [RHEA:35047]
Member: GTP 3',8-cyclase (EC 4.1.99.22). Genes: moaA (D5H78_15760, A0A3A3YRD1)
  GTP + AH2 + S-adenosyl-L-methionine = (8S)-3',8-cyclo-7,8-dihydroguanosine 5'-triphosphate + 5'-deoxyadenosine + L-methionine + A + H(+) [RHEA:49576]
Member: cyclic pyranopterin monophosphate synthase (EC 4.6.1.17). Genes: moaC (D5H78_02405, A0A3A3ZB98)
  (8S)-3',8-cyclo-7,8-dihydroguanosine 5'-triphosphate = cyclic pyranopterin phosphate + diphosphate [RHEA:49580]
Other members. Genes: D5H78_02410 (A0A3A3Z8Y7)
